One subsystem of EMBL GEMs Rhizobacter gummiphilus NS21, a genome-scale metabolic model of Rhizobacter gummiphilus NS21: 3 reactions and 7 genes.
The model file names no subsystems; reactions are grouped by the subsystem or pathway that their identifiers have in BiGG, VMH, KEGG or MetaCyc, so a group may be only a fragment of its pathway.

1. Glycolate oxidase, EC 1.1.3.15
   Glycolate + O2 → Glyoxylate + Hydrogen peroxide  (cytosol)
   Genes: WP_085752542.1 or (WP_085753741.1 and WP_085753742.1 and WP_085754357.1)

2. Glyoxylate oxidase
   Glyoxylate + H2O + NAD+ → 2 H+ + NADH + Oxalate  (cytosol)
   Genes: WP_085748978.1 or WP_085753175.1

3. Serine-glyoxilate aminotransferase, EC 2.6.1.45
   Glyoxylate + L-Serine ⇌ Glycine + Hydroxypyruvate  (cytosol)
   Genes: WP_085751746.1

Subsystem: Glyoxylate and dicarboxylate metabolism